A KEGG organism pathway
Organism: Alistipes finegoldii (Prokaryotes > Bacteria > Bacteroidota > Alistipes)
Projected from a reference pathway through KEGG orthologs, so not all of it need apply to this organism.

[Interactions and regulation (reference wiring, genes placed by orthology)]
* Key: -> activation, -| inhibition, => induced expression, =| repressed expression, --- binding, -+- dissociation, ..> indirect effect, -/- lost interaction, ... state change.
* Alfi_1264 [bla2] -| beta-Lactam antibiotics
* beta-Lactam antibiotics -| Alfi_0903 [mrcA]; Alfi_1982 [mrdA]; Alfi_1439 [ftsI]; the complex of Alfi_0022 [acrB] + Alfi_1293 [oprM]/Alfi_3057 [oprM]/Alfi_3245 [oprM]
* beta-Lactam antibiotics -> Alfi_2316 [ampG] (indirect effect)

[Genes]
* Alfi_1439: cell division protein FtsI/penicillin-binding protein 2 [K03587; EC 3.4.16.4]
* Alfi_0903: membrane carboxypeptidase/penicillin-binding protein [K05366; EC 2.4.99.28, 3.4.16.4]
* Alfi_1982: cell division protein FtsI/penicillin-binding protein 2 [K05515; EC 3.4.16.4]
* Alfi_2316: MFS transporter, PAT family, beta-lactamase induction signal transducer AmpG [K08218]
* Alfi_1264: Zn-dependent hydrolase, glyoxylase [K17837; EC 3.5.2.6]
* Alfi_0022: cation/multidrug efflux pump [K18138]
* Alfi_1293: efflux transporter, outer membrane factor lipoprotein, NodT family [K18139]
* Alfi_3057: efflux transporter, outer membrane factor lipoprotein, NodT family [K18139]
* Alfi_3245: efflux transporter, outer membrane factor lipoprotein, NodT family [K18139]

The pathway described above: beta-Lactam resistance - Alistipes finegoldii
KEGG pathway afd01501
Class: Human Diseases > Drug resistance: antimicrobial

The beta-lactam antibiotics are the most widely used group of antibiotics, which exert their effect by interfering with the structural crosslinking of peptidoglycans in bacterial cell walls. Over the past decades, a rapid increase in the number of beta-lactam-resistant clinical isolates is observed. Bacterial resistance to beta-lactam antibiotics can be achieved by any of the following strategies: producing inactivating enzymes called beta-lactamases, altering the beta-lactam targets of penicillin-binding proteins (PBPs), reducing transport of beta-lactams into the periplasmic space via changes in porins, and using the mechanisms for exclusion of beta-lactams by way of efflux pumps. Resistance may result from intrinsic properties of organisms, through gene mutations, and through plasmid- and transposon-specified genes.
